# Cell division > cell cycle organisation > sister chromatid separation > cohesin regulator complex

Organism: Spirodela polyrhiza
Source: MapMan bin assignment (MapMan store resource 545)

Cell division > cell cycle organisation > sister chromatid separation > cohesin regulator complex > component SMC1/TTN8 (2):
- spipo11g0064100
- spipo11g0064000

Cell division > cell cycle organisation > sister chromatid separation > cohesin regulator complex > component SMC3/TTN7 (1):
- spipo21g0007200

Cell division > cell cycle organisation > sister chromatid separation > cohesin regulator complex > mitotic-specific Kleisin-type component SCC1 (2):
- spipo0g0179000
- spipo9g0054800

Cell division > cell cycle organisation > sister chromatid separation > cohesin regulator complex > meiotic-specific Kleisin-type component SYN1 (1):
- spipo10g0023700

Cell division > cell cycle organisation > sister chromatid separation > cohesin regulator complex > component SCC3 (1):
- spipo6g0007100

Identifier: 13.2.5.1
Parent bin: Cell division > cell cycle organisation > sister chromatid separation
Child terms with annotated genes: Cell division > cell cycle organisation > sister chromatid separation > cohesin regulator complex > component SMC1/TTN8 (2); Cell division > cell cycle organisation > sister chromatid separation > cohesin regulator complex > component SMC3/TTN7 (1); Cell division > cell cycle organisation > sister chromatid separation > cohesin regulator complex > mitotic-specific Kleisin-type component SCC1 (2); Cell division > cell cycle organisation > sister chromatid separation > cohesin regulator complex > meiotic-specific Kleisin-type component SYN1 (1); Cell division > cell cycle organisation > sister chromatid separation > cohesin regulator complex > component SCC3 (1)
